Aminoacyl-tRNA biosynthesis - Tenacibaculum platacis
KEGG pathway tplt00970
Organism: Tenacibaculum platacis (Prokaryotes > Bacteria > Bacteroidota > Tenacibaculum)
Genes are placed on KEGG's reference pathway by orthology. The organism may not use every step.
Only part of this genome's gene assignments is listed here.
Class: Genetic Information Processing > Translation

Reactions
- L-Tyrosine => L-Tyrosyl-tRNA(Tyr). ATP + L-Tyrosine + tRNA(Tyr) <=> AMP + Diphosphate + L-Tyrosyl-tRNA(Tyr) (R02918, EC 6.1.1.1). Catalysed by tyrosyl-tRNA synthetase: tyrS (T19A05C_2132).
- L-Arginine => L-Arginyl-tRNA(Arg). ATP + L-Arginine + tRNA(Arg) <=> AMP + Diphosphate + L-Arginyl-tRNA(Arg) (R03646, EC 6.1.1.19). Catalysed by arginyl-tRNA synthetase: argS (T19A05C_0230).
- L-Asparagine => L-Asparaginyl-tRNA(Asn). ATP + L-Asparagine + tRNA(Asn) <=> AMP + Diphosphate + L-Asparaginyl-tRNA(Asn) (R03648, EC 6.1.1.22). Catalysed by asparaginyl-tRNA synthetase: asnS (T19A05C_1900).
- L-Cysteine => L-Cysteinyl-tRNA(Cys). ATP + L-Cysteine + tRNA(Cys) <=> AMP + Diphosphate + L-Cysteinyl-tRNA(Cys) (R03650, EC 6.1.1.16). Catalysed by cysteinyl-tRNA synthetase: cysS (T19A05C_0039).
- L-Glutamine => Glutaminyl-tRNA. ATP + L-Glutamine + tRNA(Gln) <=> AMP + Diphosphate + Glutaminyl-tRNA (R03652, EC 6.1.1.18). Catalysed by glutaminyl-tRNA synthetase: glnS (T19A05C_2292).
- Glycine => Glycyl-tRNA(Gly). ATP + Glycine + tRNA(Gly) <=> AMP + Diphosphate + Glycyl-tRNA(Gly) (R03654, EC 6.1.1.14). Catalysed by glycyl-tRNA synthetase: glyQS (T19A05C_2182).
- L-Histidine => L-Histidyl-tRNA(His). ATP + L-Histidine + tRNA(His) <=> AMP + Diphosphate + L-Histidyl-tRNA(His) (R03655, EC 6.1.1.21). Catalysed by histidyl-tRNA synthetase: hisS (T19A05C_3508).
- L-Isoleucine => L-Isoleucyl-tRNA(Ile). ATP + L-Isoleucine + tRNA(Ile) <=> AMP + Diphosphate + L-Isoleucyl-tRNA(Ile) (R03656, EC 6.1.1.5). Catalysed by isoleucyl-tRNA synthetase: ileS (T19A05C_1999).
- L-Leucine => L-Leucyl-tRNA. ATP + L-Leucine + tRNA(Leu) <=> AMP + Diphosphate + L-Leucyl-tRNA (R03657, EC 6.1.1.4). Catalysed by leucyl-tRNA synthetase: leuS (T19A05C_2112).
- L-Lysine => L-Lysyl-tRNA. ATP + L-Lysine + tRNA(Lys) <=> AMP + Diphosphate + L-Lysyl-tRNA (R03658, EC 6.1.1.6). Catalysed by lysyl-tRNA synthetase, class II: lysS (T19A05C_1528).
- L-Phenylalanine => L-Phenylalanyl-tRNA(Phe). ATP + L-Phenylalanine + tRNA(Phe) <=> AMP + Diphosphate + L-Phenylalanyl-tRNA(Phe) (R03660, EC 6.1.1.20). Catalysed by phenylalanyl-tRNA synthetase alpha chain: pheS (T19A05C_2249); phenylalanyl-tRNA synthetase beta chain: pheT (T19A05C_0390).
- L-Proline => L-Prolyl-tRNA(Pro). ATP + L-Proline + tRNA(Pro) <=> AMP + Diphosphate + L-Prolyl-tRNA(Pro) (R03661, EC 6.1.1.15). Catalysed by prolyl-tRNA synthetase: proS (T19A05C_1562).
- L-Serine => L-Seryl-tRNA(Ser). ATP + L-Serine + tRNA(Ser) <=> AMP + Diphosphate + L-Seryl-tRNA(Ser) (R03662, EC 6.1.1.11). Catalysed by seryl-tRNA synthetase: serS (T19A05C_2187).
- L-Threonine => L-Threonyl-tRNA(Thr). ATP + L-Threonine + tRNA(Thr) <=> AMP + Diphosphate + L-Threonyl-tRNA(Thr) (R03663, EC 6.1.1.3). Catalysed by threonyl-tRNA synthetase: thrS (T19A05C_1501).
- L-Tryptophan => L-Tryptophanyl-tRNA(Trp). ATP + L-Tryptophan + tRNA(Trp) <=> AMP + Diphosphate + L-Tryptophanyl-tRNA(Trp) (R03664, EC 6.1.1.2). Catalysed by tryptophanyl-tRNA synthetase: trpS (T19A05C_2584).
- L-Valine => L-Valyl-tRNA(Val). ATP + L-Valine + tRNA(Val) <=> AMP + Diphosphate + L-Valyl-tRNA(Val) (R03665, EC 6.1.1.9). Catalysed by valyl-tRNA synthetase: valS (T19A05C_1044).
- L-Aspartate => L-Aspartyl-tRNA(Asp). tRNA(Asp) + L-Aspartate + ATP <=> L-Aspartyl-tRNA(Asp) + Diphosphate + AMP (R05577, EC 6.1.1.12). Catalysed by aspartyl-tRNA synthetase: aspS (T19A05C_2260).
- L-Glutamate => L-Glutamyl-tRNA(Glu). tRNA(Glu) + L-Glutamate + ATP <=> L-Glutamyl-tRNA(Glu) + Diphosphate + AMP (R05578, EC 6.1.1.17). Catalysed by glutamyl-tRNA synthetase: gltX (T19A05C_2357).
- L-Serine => L-Seryl-tRNA(Sec). ATP + L-Serine + tRNA(Sec) <=> AMP + Diphosphate + L-Seryl-tRNA(Sec) (R08218, EC 6.1.1.11). Catalysed by seryl-tRNA synthetase: serS.

Other genes on the map
- T19A05C_TRNA27: tRNA-Arg [K14219]
- T19A05C_TRNA34: tRNA-Arg [K14219]
- T19A05C_TRNA35: tRNA-Cys [K14222]
- T19A05C_TRNA29: tRNA-Gln [K14223]
